Organism: Solanum lycopersicum
Source: MapMan bin assignment (PLAZA 5.0)

Genes assigned to this bin (1):
- fdh (formate dehydrogenase)

MapMan bin: Enzyme classification > EC_1 oxidoreductases > EC_1.17 oxidoreductase acting on CH or CH2 group
Identifier: 50.1.16
Parent bin: Enzyme classification > EC_1 oxidoreductases
